One subsystem of Path2Models BMID000000142533, a genome-scale metabolic model of Gloeocapsa sp. PCC 7428: 4 reactions and 1 gene.
The model assigns no subsystems; reactions are grouped by the KEGG pathway of their KEGG reaction, so a group may be only a fragment of its pathway. Arrows are two-way because the pipeline did not curate directions.

1. biphenyl,NADH2:oxygen oxidoreductase (2,3-hydroxylating), EC 1.14.12.18
   H(+) + NADH(2-) + biphenyl + dioxygen <-> (1S,2R)-3-phenylcyclohexa-3,5-diene-1,2-diol + NAD(+)  (intracellular)
   Genes: Glo7428_2182

2. biphenyl,NADH:oxygen oxidoreductase (2,3-hydroxylating), EC 1.14.12.18
   H(+) + biphenyl + dioxygen + NADPH <-> (1S,2R)-3-phenylcyclohexa-3,5-diene-1,2-diol + NADP(+)  (intracellular)
   Genes: Glo7428_2182

3. R05262, EC 1.14.12.18
   H(+) + dioxygen + NADPH + 4-chlorobiphenyl <-> NADP(+) + (1S,2R)-3-(4-chlorophenyl)cyclohexa-3,5-diene-1,2-diol  (intracellular)
   Genes: Glo7428_2182

4. biphenyl,NADH:oxygen oxidoreductase (2,3-hydroxylating), EC 1.14.12.18
   H(+) + NADH(2-) + dioxygen + 4-chlorobiphenyl <-> (1S,2R)-3-(4-chlorophenyl)cyclohexa-3,5-diene-1,2-diol + NAD(+)  (intracellular)
   Genes: Glo7428_2182

Subsystem: Dioxin degradation